Pathway: lipoprotein metabolic pathway
Species: Sus scrofa
Database: Rat Genome Database Pathway Ontology annotations
Description: Those metabolic reactions involved in the synthesis, utilization and/or degradation of lipoproteins - any of the protein-lipid complexes. In the blood, lipoproteins carry fats essential for the cell. Genetic variability and environmental (nongenetic) factors contribute to alterations in the homeostasis of lipid metabolic pathways and constitute cardiovascular disease risk.
Identifier: PW:0000482
Parent terms: is a lipid metabolic pathway
Child terms with annotated genes: altered lipoprotein metabolic pathway (7); reverse cholesterol transport pathway (9)
Evidence codes: ISO sequence orthology

Genes annotated directly (11):
- APOA1 (apolipoprotein A1): ISO PMID:16011471
- APOA2 (apolipoprotein A2): ISO PMID:16011471
- APOA4 (apolipoprotein A4): ISO PMID:16011471
- APOA5 (apolipoprotein A5): ISO PMID:16011471
- APOB (apolipoprotein B): ISO PMID:16011471
- APOBEC1 (apolipoprotein B mRNA editing enzyme catalytic subunit 1): ISO PMID:16011471
- APOC2 (apolipoprotein C2): ISO PMID:10073946
- APOC3 (apolipoprotein C3): ISO PMID:10073946
- APOE (apolipoprotein E): ISO PMID:16011471
- LIPC (lipase C, hepatic type): ISO PMID:12642787
- LPL (lipoprotein lipase): ISO PMID:12483461

Further genes annotated to more specific terms (7):
ABCA1 CAV1 CAV2 CYP27A1 LCAT PLTP SCARB1
